Organism: Rhizorhapis suberifaciens. Proteins placed by automatic annotation (unreviewed entries).

Sub-pathway: D-glyceraldehyde 3-phosphate and glycerone phosphate from D-glucose
Step 2 of 4: glucose-6-phosphate isomerase (EC 5.3.1.9). Genes: pgi (HNQ99_001556, A0A840HU77)
  alpha-D-glucose 6-phosphate = beta-D-fructose 6-phosphate [RHEA:11816]

Sub-pathway: D-glyceraldehyde 3-phosphate from glycerone phosphate
Step 1 of 1: triose-phosphate isomerase (EC 5.3.1.1). Genes: tpiA (HNQ99_002596, A0A840HX94)
  D-glyceraldehyde 3-phosphate = dihydroxyacetone phosphate [RHEA:18585]

Sub-pathway: pyruvate from D-glyceraldehyde 3-phosphate
Step 2 of 5: phosphoglycerate kinase (EC 2.7.2.3). Genes: pgk (HNQ99_001815, A0A840HVK0)
  (2R)-3-phosphoglycerate + ATP = (2R)-3-phospho-glyceroyl phosphate + ADP [RHEA:14801]
Step 3 of 5: phosphoglycerate mutase (2,3-diphosphoglycerate-dependent) (EC 5.4.2.11); phosphoglycerate mutase (2,3-diphosphoglycerate-independent) (EC 5.4.2.12). Genes: gpmA (HNQ99_001694, A0A840HUX8)
  (2R)-2-phosphoglycerate = (2R)-3-phosphoglycerate [RHEA:15901]
Step 4 of 5: phosphopyruvate hydratase (EC 4.2.1.11). Genes: eno (HNQ99_000330, A0A840HR08)
  (2R)-2-phosphoglycerate = phosphoenolpyruvate + H2O [RHEA:10164]
Step 5 of 5: pyruvate kinase (EC 2.7.1.40). Genes: HNQ99_001178 (A0A840HSB4)
  pyruvate + ATP = phosphoenolpyruvate + ADP + H(+) [RHEA:18157]

Not placed at a step:
Other members. Genes: HNQ99_001816 (A0A840HV79)

Pathway: glycolysis (carbohydrate degradation) in Rhizorhapis suberifaciens.
